Proline degradation in Sphingosinicella microcystinivorans B-9

Genome GCF_003967095.1 (Alphaproteobacteria); 2 of 2 orthologous groups present.

- AdhE, Succinate-semialdehyde dehydrogenase (COG1012; EC 1.2.1.16): SmB9_RS00410 (WP_160119022.1, 501 aa), SmB9_RS01160 (WP_121050557.1, 469 aa), SmB9_RS01885 (WP_121050942.1, 467 aa), SmB9_RS04440 (WP_121053317.1, 670 aa), SmB9_RS04695 (WP_160119081.1, 469 aa), SmB9_RS05680 (WP_121047100.1, 480 aa), SmB9_RS08190 (WP_197723702.1, 485 aa), SmB9_RS08260 (WP_160119129.1, 495 aa), SmB9_RS08715 (WP_126494620.1, 485 aa), SmB9_RS08805 (WP_126494652.1, 486 aa), SmB9_RS10035 (WP_121047832.1, 490 aa), SmB9_RS10090 (WP_121047839.1, 510 aa), SmB9_RS14410 (WP_121049397.1, 468 aa), SmB9_RS14680 (WP_160119232.1, 489 aa), SmB9_RS15035 (WP_121053041.1, 476 aa), SmB9_RS15050 (WP_121053035.1, 480 aa), SmB9_RS16320 (WP_121052681.1, 467 aa), SmB9_RS16395 (WP_121052652.1, 492 aa), SmB9_RS16570 (WP_121052582.1, 516 aa), SmB9_RS16750 (WP_121052460.1, 469 aa), SmB9_RS17870 (WP_121052077.1, 503 aa), SmB9_RS18360 (WP_121052240.1, 477 aa)
  (1) succinate semialdehyde + NADP(+) + H2O = succinate + NADPH + 2 H(+). (2) succinate semialdehyde + NAD(+) + H2O = succinate + NADH + 2 H(+)
- PutA, Proline dehydrogenase (COG0506; EC 1.5.5.2): SmB9_RS11995 (WP_121048217.1, 992 aa)
  L-proline + a quinone = (S)-1-pyrroline-5-carboxylate + a quinol + H(+)
